Organism: Corymbia citriodora

Inferred computationally, by protein orthology, from the curated rice pathway; names of forms and residue numbers follow that pathway's proteins.

Steps, following the curated links (steps without a link are placed after those that make their inputs):

Step 1. Conversion of L-Phe into phenylpyruvate utilizing 2-oxo-glutarate
Reaction: L-Phe + 2OG → L-Glu + phenylpyruvate
Takes place in: cytosol
Where:
  L-Phe = L-phenylalanine zwitterion
  2OG = 2-oxoglutarate(2-)
  L-Glu = L-glutamate(1-)
  phenylpyruvate = keto-phenylpyruvic acid

Step 2. Conversion of cytosolic phenylpyruvate into phenylacetaldehyde
Reaction: phenylpyruvate → CO2 + Phenylacetaldehyde
Takes place in: cytosol
Enzyme or catalyst: Homologues of PDC2, phenylpyruvate decarboxylase activity (EC 4.1.1.43)
Where:
  Homologues of PDC2 = any of gene-BT93_I0953, gene-BT93_K0394, gene-BT93_J1285, gene-BT93_I0954, gene-BT93_I0955, gene-BT93_D1061, gene-BT93_K0393
Follows, from another pathway: aromatic amino acid transferase
Leads to: step 3

Step 3. Conversion of cytosolic phenylacetaldehyde into phenylethanol
Reaction: Phenylacetaldehyde + NADH → NAD+ + 2-phenylethanol
Takes place in: cytosol
Enzyme or catalyst: ADH, alcohol dehydrogenase (NAD+) activity (EC 1.1.1.1)
Where:
  ADH = any of gene-BT93_F3098, gene-BT93_K1291

Members (9): gene-BT93_D1061, gene-BT93_F3098, gene-BT93_I0953, gene-BT93_I0954, gene-BT93_I0955, gene-BT93_J1285, gene-BT93_K0393, gene-BT93_K0394, gene-BT93_K1291

Name of the pathway: Phenylalanine degradation III
Plant Reactome R-CCI-1119267; GO: L-phenylalanine catabolic process (GO:0006559)

Parent pathway: Amino acid catabolism